MapMan bin: Multi-process regulation > G-protein-dependent signalling
Species: Carica papaya
Database: MapMan bin assignment (PLAZA 5.0)
Identifier: 27.9
Parent bin: Multi-process regulation
Child terms with annotated genes: Multi-process regulation > G-protein-dependent signalling > G-protein coupled receptor (GPCR) (1); Multi-process regulation > G-protein-dependent signalling > heterotrimeric G-protein complex (7)

Multi-process regulation > G-protein-dependent signalling > G-protein coupled receptor (GPCR) (1):
Cpa.g.sc146.16

Multi-process regulation > G-protein-dependent signalling > heterotrimeric G-protein complex (7):
- Cpa.g.sc126.8
- Cpa.g.sc16.9
- Cpa.g.sc28.25
- Cpa.g.sc3.351
- Cpa.g.sc42.61
- Cpa.g.sc62.142
- Cpa.g.sc62.86
